Biotin biosynthesis in Chryseobacterium limigenitum

Class: Cofactor biosynthesis. Proteins placed by automatic annotation (unreviewed entries).

Sub-pathway: 7,8-diaminononanoate from 8-amino-7-oxononanoate (SAM route)
Step 1 of 1: adenosylmethionine--8-amino-7-oxononanoate transaminase (EC 2.6.1.62). Genes: bioA (SAMN05216324_101215, A0A1K2ICI7)
  (8S)-8-amino-7-oxononanoate + S-adenosyl-L-methionine = S-adenosyl-4-methylsulfanyl-2-oxobutanoate + (7R,8S)-7,8-diammoniononanoate [RHEA:16861]

Sub-pathway: biotin from 7,8-diaminononanoate
Step 1 of 2: dethiobiotin synthase (EC 6.3.3.3). Genes: bioD (SAMN05216324_101217, A0A1K2IEH2)
  (7R,8S)-7,8-diammoniononanoate + CO2 + ATP = (4R,5S)-dethiobiotin + ADP + phosphate + 3 H(+) [RHEA:15805]
  (7R,8S)-8-amino-7-(carboxyamino)nonanoate + ATP = (4R,5S)-dethiobiotin + ADP + phosphate + H(+) [RHEA:63684]
Step 2 of 2: biotin synthase (EC 2.8.1.6). Genes: bioB (SAMN05216324_101216, A0A1K2ICI4)
  (4R,5S)-dethiobiotin + (sulfur carrier)-SH + 2 reduced [2Fe-2S]-[ferredoxin] + 2 S-adenosyl-L-methionine = (sulfur carrier)-H + biotin + 2 5'-deoxyadenosine + 2 L-methionine + 2 oxidized [2Fe-2S]-[ferredoxin] [RHEA:22060]
